One subsystem of EMBL GEMs Rhodococcus coprophilus NBRC 100603, a genome-scale metabolic model of Rhodococcus coprophilus NBRC 100603: 5 reactions and 4 genes.
The model file names no subsystems; reactions are grouped by the subsystem or pathway that their identifiers have in BiGG, VMH, KEGG or MetaCyc, so a group may be only a fragment of its pathway.

1. FMNH2 dependent monooxygenase
   Reduced FMN + O2 + Taurine -> Aminoacetaldehyde + FMN + H+ + H2O + Sulfite  (cytosol)
   Genes: WP_072699524.1

2. Aminoacetaldehyde oxidation
   Aminoacetaldehyde + H2O + NAD+ -> Glycine + 2 H+ + NADH  (cytosol)
   Genes: WP_072704747.1

3. MSHAMID
   H2O + Bimane conjugated mycothiol (mtb) -> 1D-myo-inositol 2-deoxy-D-glucopyranoside + Acetyl-cystine-bimane  (cytosol)
   Genes: WP_072699808.1

4. Mycothiol synthase
   Acetyl-CoA + Cys-1D-myo-inositol 2-deoxy-D-glucopyranoside -> CoA + Mycothiol (reduced)  (cytosol)
   Genes: WP_072701902.1

5. Metanesulfonate reductase  NADPH2, EC 1.8.2.2
   3 H2O + 3 NADP+ + Methanethiol <-> 4 H+ + Methanesulfonate + 3 NADPH  (cytosol)

Subsystem: Sulfur metabolism